# Chromatin organisation > nucleosome remodeling > other chromatin remodeling activities > SSO1653-like group > chromatin remodeling factor (SHPRH)

Organism: Lonicera japonica
Source: MapMan bin assignment (PLAZA 5.0)

Genes assigned to this bin (2):
- Lj8C53G7
- Lj9A655T39

Identifier: 12.4.8.2.1
Parent bin: Chromatin organisation > nucleosome remodeling > other chromatin remodeling activities > SSO1653-like group
